alpha-Linolenic acid metabolism - Bacillus paranthracis
KEGG pathway bpan00592
Organism: Bacillus paranthracis (Prokaryotes > Bacteria > Bacilli > Bacillus)
Genes are placed on KEGG's reference pathway by orthology. The organism may not use every step.
Only part of this genome's gene assignments is listed here.
Class: Metabolism > Lipid metabolism

Reactions
* 3-Oxo-OPC8-CoA => OPC6-CoA. OPC6-CoA + Acetyl-CoA <=> CoA + 3-Oxo-OPC8-CoA (R07891, EC 2.3.1.16). Catalysed by acetyl-CoA acyltransferase: NLJ82_24590.
* 3-Oxo-OPC6-CoA => OPC4-CoA. OPC4-CoA + Acetyl-CoA <=> CoA + 3-Oxo-OPC6-CoA (R07895, EC 2.3.1.16). Catalysed by acetyl-CoA acyltransferase: NLJ82_24590.
* 3-Oxo-OPC4-CoA => (+)-7-Isojasmonic acid CoA. (+)-7-Isojasmonic acid CoA + Acetyl-CoA <=> CoA + 3-Oxo-OPC4-CoA (R07899, EC 2.3.1.16). Catalysed by acetyl-CoA acyltransferase: NLJ82_24590.
